EMBL GEMs Sanguibacter keddieii DSM 10542: Methionine Metabolism
Organism: Sanguibacter keddieii DSM 10542
17 reactions and 14 genes.
The model file names no subsystems; reactions are grouped by the subsystem or pathway that their identifiers have in BiGG, VMH, KEGG or MetaCyc, so a group may be only a fragment of its pathway.

1. Homoserine O trans acetylase (HSERTA), EC 2.3.1.31
   Acetyl-CoA + L-Homoserine <=> CoA + O Acetyl L homoserine  (cytosol)
   Genes: WP_012866927.1 or WP_012868181.1

2. O acetylhomoserine  thiol  lyase (AHSERL2), EC 2.5.1.49
   Hydrogen sulfide + O Acetyl L homoserine => Acetate + H+ + L-Homocysteine  (cytosol)
   Genes: WP_012866927.1

3. Adenosylhomocysteinase (AHCi), EC 3.3.1.1
   S-Adenosyl-L-homocysteine + H2O <=> Adenosine + L-Homocysteine  (cytosol)
   Genes: WP_012865940.1 or WP_012868434.1

4. Homocysteine S-methyltransferase (HCYSMT), EC 2.1.1.10
   S-Adenosyl-L-methionine + L-Homocysteine => S-Adenosyl-L-homocysteine + H+ + L-Methionine  (cytosol)
   Genes: WP_012868560.1

5. Cytosine 5 methyltransferase (CYTOM), EC 2.1.1.37
   S-Adenosyl-L-methionine + Cytosine <=> S-Adenosyl-L-homocysteine + H+ + 5-Methylcytosine  (cytosol)

6. Methionine adenosyltransferase (METAT), EC 2.5.1.6
   ATP + H2O + L-Methionine => S-Adenosyl-L-methionine + Phosphate + Diphosphate  (cytosol)
   Genes: WP_012866802.1

7. Methionine oxidation (spontaneous) (METOX1s)
   Hydrogen peroxide + L-Methionine => H2O + L-Methionine Sulfoxide  (cytosol)
   Genes: none (spontaneous)

8. L-methionine-S-oxide reductase (METSOXR1), EC 1.8.4.14
   L-Methionine Sulfoxide + Reduced thioredoxin => H2O + L-Methionine + Oxidized thioredoxin  (cytosol)
   Genes: (WP_012865838.1 and WP_012867471.1) or (WP_012865838.1 and WP_012868746.1)

9. Methionine oxidation 2 (spontaneous) (METOX2s)
   Hydrogen peroxide + L-Methionine => H2O + L-methionine-R-sulfoxide  (cytosol)
   Genes: none (spontaneous)

10. L-methionine-R-sulfoxide reductase (METSOXR2), EC 1.8.4.14
   L-methionine-R-sulfoxide + Reduced thioredoxin => H2O + L-Methionine + Oxidized thioredoxin  (cytosol)
   Genes: WP_042438157.1

11. Methionine synthase (METS), EC 2.1.1.13
   5-Methyltetrahydrofolate + L-Homocysteine => H+ + L-Methionine + 5,6,7,8-Tetrahydrofolate  (cytosol)
   Genes: WP_012866605.1

12. Homoserine O-succinyltransferase (HSST), EC 2.3.1.46
   L-Homoserine + Succinyl-CoA => CoA + O-Succinyl-L-homoserine  (cytosol)

13. O-succinylhomoserine lyase (L-cysteine) (SHSL1), EC 2.5.1.48
   L-Cysteine + O-Succinyl-L-homoserine => L-Cystathionine + H+ + Succinate  (cytosol)
   Genes: WP_012866128.1 or WP_012866927.1 or (WP_012866128.1 and WP_012868459.1)

14. Cystathionine g lyase (CYSTGL), EC 4.4.1.1
   L-Cystathionine + H2O => 2-Oxobutanoate + L-Cysteine + Ammonium  (cytosol)
   Genes: WP_012866128.1

15. Cystathionine b-lyase (CYSTL), EC 4.4.1.8
   L-Cystathionine + H2O => L-Homocysteine + Ammonium + Pyruvate  (cytosol)
   Genes: WP_012868180.1

16. O-succinylhomoserine lyase (H2S) (SHSL2r), EC 2.5.1.48
   Hydrogen sulfide + O-Succinyl-L-homoserine => H+ + L-Homocysteine + Succinate  (cytosol)
   Genes: WP_012866128.1 or WP_012866927.1

17. O succinylhomoserine lyase  elimination   reversible (SHSL4r), EC 4.2.99.9
   H2O + O-Succinyl-L-homoserine => 2-Oxobutanoate + H+ + Ammonium + Succinate  (cytosol)
   Genes: WP_012866128.1 or (WP_012866128.1 and WP_012868459.1)

Genes: WP_012865940.1, WP_012868434.1, WP_012866927.1, WP_012866128.1, WP_012868180.1, WP_012868560.1, WP_012868181.1, WP_012866802.1, WP_012866605.1, WP_012865838.1, WP_012867471.1, WP_012868746.1, WP_042438157.1, WP_012868459.1